Organism: Rhizoctonia solani 123E. Proteins placed by automatic annotation (unreviewed entries).

Other members. Genes: V565_216150 (A0A074RH98), V565_104160 (A0A074RQZ7), V565_053850 (A0A074RXS7), V565_098780 (A0A074RY13), V565_050350 (A0A074RYP5), V565_041820 (A0A074S099), V565_039960 (A0A074S0H3), V565_063510 (A0A074S1C7), V565_032230 (A0A074S8Z7), V565_017390 (A0A074SC19), V565_010090 (A0A074SDV0)

Pathway: glycosylphosphatidylinositol-anchor biosynthesis (glycolipid biosynthesis) in Rhizoctonia solani 123E.
